Protein biosynthesis > aminoacyl-tRNA synthetase activities > isoleucine-tRNA ligase
Magnolia biondii, MapMan bin assignment (PLAZA 5.0)

Identifier: 17.2.11
Parent bin: Protein biosynthesis > aminoacyl-tRNA synthetase activities

Genes assigned to this bin (3):
- MBI18_g09771_MAGBIO
- MBI19_g29219_MAGBIO
- MBI19_g44149_MAGBIO
